Arginine and proline metabolism - Dickeya dadantii 3937
KEGG pathway ddd00330
Organism: Dickeya dadantii 3937 (Prokaryotes > Bacteria > Enterobacteria > Dickeya)
The steps and any description are KEGG's general ones. This genome's genes are matched to them by orthology.
Class: Metabolism > Amino acid metabolism

Proline biosynthesis, glutamate => proline (module M00015, complete in this genome)
(1) L-Glutamate => L-Glutamyl 5-phosphate. ATP + L-Glutamate <=> ADP + L-Glutamyl 5-phosphate (R00239, EC 2.7.2.11). Catalysed by glutamate 5-kinase: proB (Dda3937_00936).
(2) L-Glutamyl 5-phosphate => L-Glutamate 5-semialdehyde. L-Glutamate 5-semialdehyde + Orthophosphate + NADP+ <=> L-Glutamyl 5-phosphate + NADPH + H+ (R03313, EC 1.2.1.41). Catalysed by glutamate-5-semialdehyde dehydrogenase: proA (Dda3937_00937).
(3) L-Glutamate 5-semialdehyde <=> (S)-1-Pyrroline-5-carboxylate. L-Glutamate 5-semialdehyde <=> (S)-1-Pyrroline-5-carboxylate + H2O (R03314). Non-enzymatic.
(4) (S)-1-Pyrroline-5-carboxylate <=> L-Proline. L-Proline + NADP+ <=> (S)-1-Pyrroline-5-carboxylate + NADPH + H+ (R01251, EC 1.5.1.2). Catalysed by pyrroline-5-carboxylate reductase: proC (Dda3937_02600).

Proline degradation, proline => glutamate (module M00970, complete in this genome)
(1) L-Proline => (S)-1-Pyrroline-5-carboxylate. L-Proline + Quinone <=> (S)-1-Pyrroline-5-carboxylate + Hydroquinone (R01253, EC 1.5.5.2). Catalysed by RHH-type transcriptional regulator, proline utilization regulon repressor / proline dehydrogenase / delta 1-pyrroline-5-carboxylate dehydrogenase: putA (Dda3937_00258).
(2) (S)-1-Pyrroline-5-carboxylate <=> L-Glutamate 5-semialdehyde. L-Glutamate 5-semialdehyde <=> (S)-1-Pyrroline-5-carboxylate + H2O (R03314). Non-enzymatic.
(3) L-Glutamate 5-semialdehyde => L-Glutamate. L-Glutamate 5-semialdehyde + NADP+ + H2O <=> L-Glutamate + NADPH + H+ (R13148, EC 1.2.1.88). Catalysed by RHH-type transcriptional regulator, proline utilization regulon repressor / proline dehydrogenase / delta 1-pyrroline-5-carboxylate dehydrogenase: putA.

Polyamine biosynthesis, arginine => agmatine => putrescine => spermidine (module M00133, partly present)
(1) L-Arginine => Agmatine. L-Arginine <=> Agmatine + CO2 (R00566, EC 4.1.1.19). Catalysed by arginine decarboxylase: speA (Dda3937_00418).
(2) Agmatine => Putrescine. Reaction R01157. No gene is listed for this step.
(3) New starting compound: S-Adenosyl-L-methionine => S-Adenosylmethioninamine. S-Adenosyl-L-methionine + H+ <=> S-Adenosylmethioninamine + CO2 (R00178, EC 4.1.1.50). Catalysed by S-adenosylmethionine decarboxylase: speD (Dda3937_03980).
(4) S-Adenosylmethioninamine + Putrescine => Spermidine. S-Adenosylmethioninamine + Putrescine <=> 5'-Methylthioadenosine + Spermidine (R01920, EC 2.5.1.16). Catalysed by spermidine synthase: speE (Dda3937_00021).

Further reactions
  (S)-1-Pyrroline-5-carboxylate <=> L-Proline. L-Proline + NAD+ <=> (S)-1-Pyrroline-5-carboxylate + NADH + H+ (R01248, EC 1.5.1.2). Catalysed by pyrroline-5-carboxylate reductase: proC.
  L-Ornithine => Putrescine. L-Ornithine <=> Putrescine + CO2 (R00670, EC 4.1.1.17). Catalysed by ornithine decarboxylase: speC (Dda3937_03405).
  4-Guanidinobutanamide => 4-Guanidinobutanoate. 4-Guanidinobutanamide + H2O <=> 4-Guanidinobutanoate + Ammonia (R03180, EC 3.5.1.4). Catalysed by amidase: Dda3937_00280.
  Agmatine => N-Carbamoylputrescine. Agmatine + H2O <=> N-Carbamoylputrescine + Ammonia (R01416, EC 3.5.3.12). Catalysed by agmatine deiminase: Dda3937_03869.
  N-Carbamoylputrescine => Putrescine. N-Carbamoylputrescine + H2O <=> Putrescine + CO2 + Ammonia (R01152, EC 3.5.1.53). Catalysed by N-carbamoylputrescine amidase: Dda3937_03868.
  4-Aminobutyraldehyde => 4-Aminobutanoate. 4-Aminobutyraldehyde + NAD+ + H2O <=> 4-Aminobutanoate + NADH + H+ (R02549, EC 1.2.1.19). Catalysed by aminobutyraldehyde dehydrogenase: ydcW (Dda3937_02687).
  Putrescine => N-Acetylputrescine. Acetyl-CoA + Putrescine <=> CoA + N-Acetylputrescine (R01154, EC 2.3.1.57). Catalysed by diamine N-acetyltransferase: speG (Dda3937_01793).
  Putrescine => 4-Aminobutyraldehyde. Putrescine + 2-Oxoglutarate <=> 4-Aminobutyraldehyde + L-Glutamate (R01155, EC 2.6.1.82). Catalysed by putrescine aminotransferase: Ornithine aminotransferase (Dda3937_01188), ygjG (Dda3937_02686).
  Creatinine => N-Methylhydantoin. Creatinine + H2O <=> N-Methylhydantoin + Ammonia (R02922, EC 3.5.4.21). Catalysed by cytosine/creatinine deaminase: codA (Dda3937_02604).
  L-Glutamate 5-semialdehyde => L-Glutamate. L-Glutamate 5-semialdehyde + NAD+ + H2O <=> L-Glutamate + NADH + H+ (R00245, EC 1.2.1.88). Catalysed by RHH-type transcriptional regulator, proline utilization regulon repressor / proline dehydrogenase / delta 1-pyrroline-5-carboxylate dehydrogenase: putA.
  (S)-1-Pyrroline-5-carboxylate => L-Glutamate. (S)-1-Pyrroline-5-carboxylate + NAD+ + 2 H2O <=> L-Glutamate + NADH + H+ (R00707, EC 1.2.1.88). Catalysed by RHH-type transcriptional regulator, proline utilization regulon repressor / proline dehydrogenase / delta 1-pyrroline-5-carboxylate dehydrogenase: putA.
  L-1-Pyrroline-3-hydroxy-5-carboxylate => Hydroxyproline. Hydroxyproline + NAD+ <=> L-1-Pyrroline-3-hydroxy-5-carboxylate + NADH + H+ (R03291, EC 1.5.1.2). Catalysed by pyrroline-5-carboxylate reductase: proC.
  L-1-Pyrroline-3-hydroxy-5-carboxylate => Hydroxyproline. Hydroxyproline + NADP+ <=> L-1-Pyrroline-3-hydroxy-5-carboxylate + NADPH + H+ (R03293, EC 1.5.1.2). Catalysed by pyrroline-5-carboxylate reductase: proC.
  L-4-Hydroxyglutamate semialdehyde => L-erythro-4-Hydroxyglutamate. L-erythro-4-Hydroxyglutamate + NADH + H+ <=> L-4-Hydroxyglutamate semialdehyde + NAD+ + H2O (R05051, EC 1.2.1.88). Catalysed by RHH-type transcriptional regulator, proline utilization regulon repressor / proline dehydrogenase / delta 1-pyrroline-5-carboxylate dehydrogenase: putA.
  L-erythro-4-Hydroxyglutamate => (4R)-4-Hydroxy-2-oxoglutarate. L-erythro-4-Hydroxyglutamate + 2-Oxoglutarate <=> (4R)-4-Hydroxy-2-oxoglutarate + L-Glutamate (R05052, EC 2.6.1.1). Catalysed by aspartate aminotransferase: aatA (Dda3937_00649); aspartate aminotransferase: aspC (Dda3937_03656).
  L-erythro-4-Hydroxyglutamate => (4R)-4-Hydroxy-2-oxoglutarate. D-Aspartate + (4R)-4-Hydroxy-2-oxoglutarate <=> Oxaloacetate + L-erythro-4-Hydroxyglutamate (R05053, EC 2.6.1.21). Catalysed by D-alanine transaminase: Dda3937_00800, dat (Dda3937_02409).
  L-1-Pyrroline-3-hydroxy-5-carboxylate => L-erythro-4-Hydroxyglutamate. L-1-Pyrroline-3-hydroxy-5-carboxylate + NAD+ + 2 H2O <=> L-erythro-4-Hydroxyglutamate + NADH + H+ (R04444, EC 1.2.1.88). Catalysed by RHH-type transcriptional regulator, proline utilization regulon repressor / proline dehydrogenase / delta 1-pyrroline-5-carboxylate dehydrogenase: putA.
  L-1-Pyrroline-3-hydroxy-5-carboxylate => L-erythro-4-Hydroxyglutamate. L-1-Pyrroline-3-hydroxy-5-carboxylate + NADP+ + 2 H2O <=> L-erythro-4-Hydroxyglutamate + NADPH + H+ (R04445, EC 1.2.1.88). Catalysed by RHH-type transcriptional regulator, proline utilization regulon repressor / proline dehydrogenase / delta 1-pyrroline-5-carboxylate dehydrogenase: putA.

Modules complete in this genome
  Proline biosynthesis, glutamate => proline (M00015)
  Proline degradation, proline => glutamate (M00970)
